Pyruvate metabolism in Bifidobacteriaceae bacterium N170
Subsystem of 2021364.4 (emmamglass/bacterialvaginosis_interactions), a genome-scale metabolic model of Bifidobacteriaceae bacterium N170. It holds 4 reactions and 4 genes.
The model file names no subsystems; reactions are grouped by the subsystem or pathway that their identifiers have in BiGG, VMH, KEGG or MetaCyc, so a group may be only a fragment of its pathway.
Gene identifiers with a prefix, such as ptt:VY86_02615, appear to be sequence matches in KEGG and can belong to other species.

1. Glyoxalase Ii, EC 3.1.2.6
   (R)-S-Lactoylglutathione + H2O <=> GSH + D-Lactate + H+  (cytosol)
   Genes: ptt:VY86_02615

2. NTP:pyruvate O2-phosphotransferase, EC 2.7.1.40
   NTP + Pyruvate <=> NDP + Phosphoenolpyruvate + H+  (cytosol)
   Genes: gvg:HMPREF0421_20976

3. Phosphoenolpyruvate Carboxylase, EC 4.1.1.31
   H2O + CO2 + Phosphoenolpyruvate <=> Phosphate + Oxaloacetate + H+  (cytosol)
   Genes: gvh:HMPREF9231_0029

4. Pyruvate Formate Lyase, EC 2.3.1.54
   CoA + Pyruvate <=> Acetyl-CoA + Formate  (cytosol)
   Genes: gvg:HMPREF0421_20633